MapMan bin: Protein homeostasis > protein quality control > mitochondrial Hsp70 chaperone system > chaperone (mtHsc70)
Species: Setaria italica
Database: MapMan bin assignment (PLAZA 5.0)
Identifier: 19.1.3.1
Parent bin: Protein homeostasis > protein quality control > mitochondrial Hsp70 chaperone system

Genes assigned to this bin (3):
- Seita.2G255900
- Seita.2G218100
- Seita.9G191200
